Thymidylate biosynthesis in Stanieria cyanosphaera PCC 7437

Genome GCF_000317575.1 (Cyanobacteriota); 3 of 7 orthologous groups present.

- Dcd, dCTP deaminase (COG0717; EC 3.5.4.13): STA7437_RS09280 (WP_015193128.1, 193 aa)
  dCTP + H2O + H(+) = dUTP + NH4(+)
- ThyX, Thymidylate synthase, FAD-dependent (COG1351; EC 2.1.1.148): STA7437_RS00240 (WP_083856838.1, 100 aa), STA7437_RS27020 (WP_245562062.1, 49 aa)
  dUMP + (6R)-5,10-methylene-5,6,7,8-tetrahydrofolate + NADPH + H(+) = dTMP + (6S)-5,6,7,8-tetrahydrofolate + NADP(+)
- Tmk, Thymidylate kinase (COG0125; EC 2.7.4.9): STA7437_RS18065 (WP_015194832.1, 214 aa)
  dTMP + ATP = dTDP + ADP
Not found in this genome: NrdD (COG1328), Dut (COG0756), Dut2 (COG4508), ThyA (COG0207)
